Organism: Allostella humosa. Proteins placed by automatic annotation (unreviewed entries).

Sub-pathway: D-glyceraldehyde 3-phosphate and beta-D-fructose 6-phosphate from D-ribose 5-phosphate and D-xylulose 5-phosphate (non-oxidative stage)
Step 2 of 3: transaldolase (EC 2.2.1.2). Genes: tal (EDC65_3989, A0A3N1KXP4)
  D-sedoheptulose 7-phosphate + D-glyceraldehyde 3-phosphate = D-erythrose 4-phosphate + beta-D-fructose 6-phosphate [RHEA:17053]

Sub-pathway: D-ribulose 5-phosphate from D-glucose 6-phosphate (oxidative stage)
Step 3 of 3: phosphogluconate dehydrogenase (NADP(+)-dependent, decarboxylating) (EC 1.1.1.44). Genes: EDC65_0130 (A0A3N1MDY7)
  6-phospho-D-gluconate + NADP(+) = D-ribulose 5-phosphate + CO2 + NADPH [RHEA:10116]

Pathway: pentose phosphate pathway (carbohydrate degradation) in Allostella humosa.
